Fatty acid biosynthesis - Pseudanabaena sp. ABRG5-3
KEGG pathway pser00061
Organism: Pseudanabaena sp. ABRG5-3 (Prokaryotes > Bacteria > Cyanobacteriota > Pseudanabaena)
Projected from a reference pathway through KEGG orthologs, so not all of it need apply to this organism.
Class: Metabolism > Lipid metabolism

## Fatty acid biosynthesis, elongation (module M00083, complete in this genome)
(1) Acetyl-[acyl-carrier protein] + Malonyl-[acyl-carrier protein] => Acetoacetyl-[acp]. Acetyl-[acyl-carrier protein] + Malonyl-[acyl-carrier protein] <=> Acetoacetyl-[acp] + CO2 + Acyl-carrier protein (R04355, EC 2.3.1.179). Catalysed by 3-oxoacyl-[acyl-carrier-protein] synthase II: ABRG53_1284, ABRG53_1627.
(2) Acetoacetyl-[acp] <=> (3R)-3-Hydroxybutanoyl-[acyl-carrier protein]. (3R)-3-Hydroxybutanoyl-[acyl-carrier protein] + NADP+ <=> Acetoacetyl-[acp] + NADPH + H+ (R04533, EC 1.1.1.100). Catalysed by 3-oxoacyl-[acyl-carrier protein] reductase: ABRG53_1635, fabG (ABRG53_3792).
(3) (3R)-3-Hydroxybutanoyl-[acyl-carrier protein] <=> But-2-enoyl-[acyl-carrier protein]. (3R)-3-Hydroxybutanoyl-[acyl-carrier protein] <=> But-2-enoyl-[acyl-carrier protein] + H2O (R04428, EC 4.2.1.59). Catalysed by 3-hydroxyacyl-[acyl-carrier-protein] dehydratase: fabZ (ABRG53_1339).
(4) But-2-enoyl-[acyl-carrier protein] <=> Butyryl-[acp]. Butyryl-[acp] + NAD+ <=> But-2-enoyl-[acyl-carrier protein] + NADH + H+ (R04429, EC 1.3.1.9). Catalysed by enoyl-[acyl-carrier protein] reductase I: ABRG53_3833. Alternatively: Butyryl-[acp] + NADP+ <=> But-2-enoyl-[acyl-carrier protein] + NADPH + H+ (R04430, EC 1.3.1.10). Catalysed by enoyl-[acyl-carrier protein] reductase I: ABRG53_3833.
(5) Butyryl-[acp] + Malonyl-[acyl-carrier protein] => 3-Oxohexanoyl-[acp]. Butyryl-[acp] + Malonyl-[acyl-carrier protein] <=> 3-Oxohexanoyl-[acp] + CO2 + Acyl-carrier protein (R04952, EC 2.3.1.179). Catalysed by 3-oxoacyl-[acyl-carrier-protein] synthase II: ABRG53_1284, ABRG53_1627.
(6) 3-Oxohexanoyl-[acp] <=> (3R)-3-Hydroxyhexanoyl-[acyl-carrier protein]. (3R)-3-Hydroxyhexanoyl-[acyl-carrier protein] + NADP+ <=> 3-Oxohexanoyl-[acp] + NADPH + H+ (R04953, EC 1.1.1.100). Catalysed by 3-oxoacyl-[acyl-carrier protein] reductase: ABRG53_1635, fabG.
(7) (3R)-3-Hydroxyhexanoyl-[acyl-carrier protein] <=> trans-Hex-2-enoyl-[acp]. (3R)-3-Hydroxyhexanoyl-[acyl-carrier protein] <=> trans-Hex-2-enoyl-[acp] + H2O (R04954, EC 4.2.1.59). Catalysed by 3-hydroxyacyl-[acyl-carrier-protein] dehydratase: fabZ.
(8) trans-Hex-2-enoyl-[acp] <=> Hexanoyl-[acp]. Hexanoyl-[acp] + NAD+ <=> trans-Hex-2-enoyl-[acp] + NADH + H+ (R04955, EC 1.3.1.9). Catalysed by enoyl-[acyl-carrier protein] reductase I: ABRG53_3833. Alternatively: Hexanoyl-[acp] + NADP+ <=> trans-Hex-2-enoyl-[acp] + NADPH + H+ (R04956, EC 1.3.1.10). Catalysed by enoyl-[acyl-carrier protein] reductase I: ABRG53_3833.
(9) Hexanoyl-[acp] + Malonyl-[acyl-carrier protein] => 3-Oxooctanoyl-[acp]. Hexanoyl-[acp] + Malonyl-[acyl-carrier protein] <=> 3-Oxooctanoyl-[acp] + CO2 + Acyl-carrier protein (R04957, EC 2.3.1.179). Catalysed by 3-oxoacyl-[acyl-carrier-protein] synthase II: ABRG53_1284, ABRG53_1627.
(10) 3-Oxooctanoyl-[acp] <=> (3R)-3-Hydroxyoctanoyl-[acyl-carrier protein]. (3R)-3-Hydroxyoctanoyl-[acyl-carrier protein] + NADP+ <=> 3-Oxooctanoyl-[acp] + NADPH + H+ (R04536, EC 1.1.1.100). Catalysed by 3-oxoacyl-[acyl-carrier protein] reductase: ABRG53_1635, fabG.
(11) (3R)-3-Hydroxyoctanoyl-[acyl-carrier protein] <=> trans-Oct-2-enoyl-[acp]. (3R)-3-Hydroxyoctanoyl-[acyl-carrier protein] <=> trans-Oct-2-enoyl-[acp] + H2O (R04537, EC 4.2.1.59). Catalysed by 3-hydroxyacyl-[acyl-carrier-protein] dehydratase: fabZ.
(12) trans-Oct-2-enoyl-[acp] <=> Octanoyl-[acp]. Octanoyl-[acp] + NAD+ <=> trans-Oct-2-enoyl-[acp] + NADH + H+ (R04958, EC 1.3.1.9). Catalysed by enoyl-[acyl-carrier protein] reductase I: ABRG53_3833. Alternatively: Octanoyl-[acp] + NADP+ <=> trans-Oct-2-enoyl-[acp] + NADPH + H+ (R04959, EC 1.3.1.10). Catalysed by enoyl-[acyl-carrier protein] reductase I: ABRG53_3833.
(13) Octanoyl-[acp] + Malonyl-[acyl-carrier protein] => 3-Oxodecanoyl-[acp]. Octanoyl-[acp] + Malonyl-[acyl-carrier protein] <=> 3-Oxodecanoyl-[acp] + CO2 + Acyl-carrier protein (R04960, EC 2.3.1.179). Catalysed by 3-oxoacyl-[acyl-carrier-protein] synthase II: ABRG53_1284, ABRG53_1627.
(14) 3-Oxodecanoyl-[acp] <=> (3R)-3-Hydroxydecanoyl-[acyl-carrier protein]. (3R)-3-Hydroxydecanoyl-[acyl-carrier protein] + NADP+ <=> 3-Oxodecanoyl-[acp] + NADPH (R04534, EC 1.1.1.100). Catalysed by 3-oxoacyl-[acyl-carrier protein] reductase: ABRG53_1635, fabG.
(15) (3R)-3-Hydroxydecanoyl-[acyl-carrier protein] <=> trans-Dec-2-enoyl-[acp]. (3R)-3-Hydroxydecanoyl-[acyl-carrier protein] <=> trans-Dec-2-enoyl-[acp] + H2O (R04535, EC 4.2.1.59). Catalysed by 3-hydroxyacyl-[acyl-carrier-protein] dehydratase: fabZ.
(16) trans-Dec-2-enoyl-[acp] <=> Decanoyl-[acp]. Decanoyl-[acp] + NAD+ <=> trans-Dec-2-enoyl-[acp] + NADH + H+ (R04961, EC 1.3.1.9). Catalysed by enoyl-[acyl-carrier protein] reductase I: ABRG53_3833. Alternatively: Decanoyl-[acp] + NADP+ <=> trans-Dec-2-enoyl-[acp] + NADPH + H+ (R04962, EC 1.3.1.10). Catalysed by enoyl-[acyl-carrier protein] reductase I: ABRG53_3833.
(17) Decanoyl-[acp] + Malonyl-[acyl-carrier protein] => 3-Oxododecanoyl-[acp]. Decanoyl-[acp] + Malonyl-[acyl-carrier protein] <=> 3-Oxododecanoyl-[acp] + CO2 + Acyl-carrier protein (R04963, EC 2.3.1.179). Catalysed by 3-oxoacyl-[acyl-carrier-protein] synthase II: ABRG53_1284, ABRG53_1627.
(18) 3-Oxododecanoyl-[acp] <=> (3R)-3-Hydroxydodecanoyl-[acyl-carrier protein]. (3R)-3-Hydroxydodecanoyl-[acyl-carrier protein] + NADP+ <=> 3-Oxododecanoyl-[acp] + NADPH + H+ (R04964, EC 1.1.1.100). Catalysed by 3-oxoacyl-[acyl-carrier protein] reductase: ABRG53_1635, fabG.
(19) (3R)-3-Hydroxydodecanoyl-[acyl-carrier protein] <=> trans-Dodec-2-enoyl-[acp]. (3R)-3-Hydroxydodecanoyl-[acyl-carrier protein] <=> trans-Dodec-2-enoyl-[acp] + H2O (R04965, EC 4.2.1.59). Catalysed by 3-hydroxyacyl-[acyl-carrier-protein] dehydratase: fabZ.
(20) trans-Dodec-2-enoyl-[acp] <=> Dodecanoyl-[acyl-carrier protein]. Dodecanoyl-[acyl-carrier protein] + NAD+ <=> trans-Dodec-2-enoyl-[acp] + NADH + H+ (R04724, EC 1.3.1.9). Catalysed by enoyl-[acyl-carrier protein] reductase I: ABRG53_3833. Alternatively: Dodecanoyl-[acyl-carrier protein] + NADP+ <=> trans-Dodec-2-enoyl-[acp] + NADPH + H+ (R04725, EC 1.3.1.10). Catalysed by enoyl-[acyl-carrier protein] reductase I: ABRG53_3833.
(21) Dodecanoyl-[acyl-carrier protein] + Malonyl-[acyl-carrier protein] => 3-Oxotetradecanoyl-[acp]. Dodecanoyl-[acyl-carrier protein] + Malonyl-[acyl-carrier protein] <=> 3-Oxotetradecanoyl-[acp] + CO2 + Acyl-carrier protein (R04726, EC 2.3.1.179). Catalysed by 3-oxoacyl-[acyl-carrier-protein] synthase II: ABRG53_1284, ABRG53_1627.
(22) 3-Oxotetradecanoyl-[acp] <=> (3R)-3-Hydroxytetradecanoyl-[acyl-carrier protein]. (3R)-3-Hydroxytetradecanoyl-[acyl-carrier protein] + NADP+ <=> 3-Oxotetradecanoyl-[acp] + NADPH + H+ (R04566, EC 1.1.1.100). Catalysed by 3-oxoacyl-[acyl-carrier protein] reductase: ABRG53_1635, fabG.
(23) (3R)-3-Hydroxytetradecanoyl-[acyl-carrier protein] <=> trans-Tetradec-2-enoyl-[acp]. (3R)-3-Hydroxytetradecanoyl-[acyl-carrier protein] <=> trans-Tetradec-2-enoyl-[acp] + H2O (R04568, EC 4.2.1.59). Catalysed by 3-hydroxyacyl-[acyl-carrier-protein] dehydratase: fabZ.
(24) trans-Tetradec-2-enoyl-[acp] <=> Tetradecanoyl-[acp]. Tetradecanoyl-[acp] + NAD+ <=> trans-Tetradec-2-enoyl-[acp] + NADH + H+ (R04966, EC 1.3.1.9). Catalysed by enoyl-[acyl-carrier protein] reductase I: ABRG53_3833. Alternatively: Tetradecanoyl-[acp] + NADP+ <=> trans-Tetradec-2-enoyl-[acp] + NADPH + H+ (R04967, EC 1.3.1.10). Catalysed by enoyl-[acyl-carrier protein] reductase I: ABRG53_3833.
(25) Tetradecanoyl-[acp] + Malonyl-[acyl-carrier protein] => 3-Oxohexadecanoyl-[acp]. Tetradecanoyl-[acp] + Malonyl-[acyl-carrier protein] <=> 3-Oxohexadecanoyl-[acp] + CO2 + Acyl-carrier protein (R04968, EC 2.3.1.179). Catalysed by 3-oxoacyl-[acyl-carrier-protein] synthase II: ABRG53_1284, ABRG53_1627.
(26) 3-Oxohexadecanoyl-[acp] <=> (3R)-3-Hydroxypalmitoyl-[acyl-carrier protein]. (3R)-3-Hydroxypalmitoyl-[acyl-carrier protein] + NADP+ <=> 3-Oxohexadecanoyl-[acp] + NADPH + H+ (R04543, EC 1.1.1.100). Catalysed by 3-oxoacyl-[acyl-carrier protein] reductase: ABRG53_1635, fabG.
(27) (3R)-3-Hydroxypalmitoyl-[acyl-carrier protein] <=> trans-Hexadec-2-enoyl-[acp]. (3R)-3-Hydroxypalmitoyl-[acyl-carrier protein] <=> trans-Hexadec-2-enoyl-[acp] + H2O (R04544, EC 4.2.1.59). Catalysed by 3-hydroxyacyl-[acyl-carrier-protein] dehydratase: fabZ.
(28) trans-Hexadec-2-enoyl-[acp] <=> Hexadecanoyl-[acp]. Hexadecanoyl-[acp] + NAD+ <=> trans-Hexadec-2-enoyl-[acp] + NADH + H+ (R04969, EC 1.3.1.9). Catalysed by enoyl-[acyl-carrier protein] reductase I: ABRG53_3833. Alternatively: Hexadecanoyl-[acp] + NADP+ <=> trans-Hexadec-2-enoyl-[acp] + NADPH + H+ (R04970, EC 1.3.1.10). Catalysed by enoyl-[acyl-carrier protein] reductase I: ABRG53_3833.

## Fatty acid biosynthesis, initiation (module M00082, complete in this genome)
(1) Acetyl-CoA <=> Malonyl-CoA. ATP + Acetyl-CoA + HCO3- <=> ADP + Orthophosphate + Malonyl-CoA (R00742, EC 6.4.1.2). Catalysed by acetyl-CoA carboxylase, biotin carboxylase subunit: accC (ABRG53_2671); acetyl-CoA carboxylase carboxyl transferase subunit alpha: accA (ABRG53_3726); acetyl-CoA carboxylase carboxyl transferase subunit beta: accD (ABRG53_3924); acetyl-CoA carboxylase biotin carboxyl carrier protein: accB (ABRG53_2957).
(2) Malonyl-CoA => Malonyl-[acyl-carrier protein]. Malonyl-CoA + Acyl-carrier protein <=> CoA + Malonyl-[acyl-carrier protein] (R01626, EC 2.3.1.39). Catalysed by [acyl-carrier-protein] S-malonyltransferase: fabD (ABRG53_0127).
(3) From the substrate of step 1: Acetyl-CoA => Acetyl-[acyl-carrier protein]. Reaction R01624. No gene is listed for this step.
(4) Acetyl-[acyl-carrier protein] + Malonyl-[acyl-carrier protein] => Acetoacetyl-[acp]. Reaction R04355 (ABRG53_1284, ABRG53_1627), as in step 1 of module M00083.
* Alternative to steps 3-4: Acetyl-CoA + Malonyl-[acyl-carrier protein] => Acetoacetyl-[acp]. Acetyl-CoA + Malonyl-[acyl-carrier protein] <=> Acetoacetyl-[acp] + CoA + CO2 (R10707, EC 2.3.1.180). Catalysed by 3-oxoacyl-[acyl-carrier-protein] synthase III: fabH (ABRG53_0433), ABRG53_e064.

## Further reactions
* Hexadecanoic acid => Palmitoyl-CoA. ATP + Hexadecanoic acid + CoA <=> AMP + Palmitoyl-CoA + Diphosphate (R01280, EC 6.2.1.3). Catalysed by long-chain-fatty-acid---CoA ligase: ABRG53_0190.
* Acyl-[acyl-carrier protein] + Malonyl-[acyl-carrier protein] => 3-Oxoacyl-[acyl-carrier protein]. Acyl-[acyl-carrier protein] + Malonyl-[acyl-carrier protein] <=> 3-Oxoacyl-[acyl-carrier protein] + CO2 + Acyl-carrier protein (R02768, EC 2.3.1.179). Catalysed by 3-oxoacyl-[acyl-carrier-protein] synthase II: ABRG53_1284, ABRG53_1627.
* 3-Oxoacyl-[acyl-carrier protein] <=> (3R)-3-Hydroxyacyl-[acyl-carrier protein]. (3R)-3-Hydroxyacyl-[acyl-carrier protein] + NADP+ <=> 3-Oxoacyl-[acyl-carrier protein] + NADPH + H+ (R02767, EC 1.1.1.100). Catalysed by 3-oxoacyl-[acyl-carrier protein] reductase: ABRG53_1635, fabG.
* (3R)-3-Hydroxyacyl-[acyl-carrier protein] <=> trans-2,3-Dehydroacyl-[acyl-carrier protein]. (3R)-3-Hydroxyacyl-[acyl-carrier protein] <=> trans-2,3-Dehydroacyl-[acyl-carrier protein] + H2O (R10208, EC 4.2.1.59). Catalysed by 3-hydroxyacyl-[acyl-carrier-protein] dehydratase: fabZ.
* trans-2,3-Dehydroacyl-[acyl-carrier protein] <=> Acyl-[acyl-carrier protein]. Acyl-[acyl-carrier protein] + NAD+ <=> trans-2,3-Dehydroacyl-[acyl-carrier protein] + NADH + H+ (R01403, EC 1.3.1.9). Catalysed by enoyl-[acyl-carrier protein] reductase I: ABRG53_3833.
* trans-2,3-Dehydroacyl-[acyl-carrier protein] <=> Acyl-[acyl-carrier protein]. Acyl-[acyl-carrier protein] + NADP+ <=> trans-2,3-Dehydroacyl-[acyl-carrier protein] + NADPH + H+ (R01404, EC 1.3.1.10). Catalysed by enoyl-[acyl-carrier protein] reductase I: ABRG53_3833.
* Hexadecanoyl-[acp] + Malonyl-[acyl-carrier protein] => 3-Oxostearoyl-[acp]. Hexadecanoyl-[acp] + Malonyl-[acyl-carrier protein] <=> 3-Oxostearoyl-[acp] + Acyl-carrier protein + CO2 (R07762, EC 2.3.1.179). Catalysed by 3-oxoacyl-[acyl-carrier-protein] synthase II: ABRG53_1284, ABRG53_1627.
* 3-Oxostearoyl-[acp] <=> (3R)-3-Hydroxyoctadecanoyl-[acyl-carrier protein]. 3-Oxostearoyl-[acp] + NADPH + H+ <=> (3R)-3-Hydroxyoctadecanoyl-[acyl-carrier protein] + NADP+ (R07763, EC 1.1.1.100). Catalysed by 3-oxoacyl-[acyl-carrier protein] reductase: ABRG53_1635, fabG.
* (3R)-3-Hydroxyoctadecanoyl-[acyl-carrier protein] <=> (2E)-Octadecenoyl-[acp]. (3R)-3-Hydroxyoctadecanoyl-[acyl-carrier protein] <=> (2E)-Octadecenoyl-[acp] + H2O (R07764, EC 2.3.1.-, 4.2.1.-). Catalysed by 3-hydroxyacyl-[acyl-carrier-protein] dehydratase: fabZ.
* (2E)-Octadecenoyl-[acp] <=> Octadecanoyl-[acyl-carrier protein]. (2E)-Octadecenoyl-[acp] + NADH + H+ <=> Octadecanoyl-[acyl-carrier protein] + NAD+ (R07765, EC 1.3.1.9). Catalysed by enoyl-[acyl-carrier protein] reductase I: ABRG53_3833.
* Long-chain fatty acid => Long-chain acyl-CoA. ATP + Long-chain fatty acid + CoA <=> AMP + Diphosphate + Long-chain acyl-CoA (R00390, EC 6.2.1.3). Catalysed by long-chain-fatty-acid---CoA ligase: ABRG53_0190.

## Other genes on the map
* acpP (ABRG53_1628): acyl carrier protein [K02078]
* ABRG53_e068: acyl carrier protein [K02078]

## Modules complete in this genome
* beta-Oxidation, acyl-CoA synthesis (M00086)
* Fatty acid biosynthesis, initiation (M00082)
* Fatty acid biosynthesis, elongation (M00083)
